AMP biosynthesis via salvage pathway in Pedobacter frigiditerrae

Class: Purine metabolism. Proteins placed by automatic annotation (unreviewed entries).

Sub-pathway: AMP from ADP
Step 1 of 1: adenylate kinase (EC 2.7.4.3). Genes: adk (EZ428_11110, A0A4R0MY81)
  AMP + ATP = 2 ADP [RHEA:12973]

Sub-pathway: AMP from adenine
Step 1 of 1: adenine phosphoribosyltransferase (EC 2.4.2.7). Genes: apt (EZ428_22825, A0A4V2MHL9)
  AMP + diphosphate = 5-phospho-alpha-D-ribose 1-diphosphate + adenine [RHEA:16609]
